Pyrimidine degradation in Thermotoga maritima MSB8

Genome GCF_000008545.1 (Thermotogota); 5 of 7 orthologous groups present.

- PncA, Ureidoacrylate amidohydrolase (COG1335; EC 3.5.1.110): TM_RS02430 (WP_008192125.1, 174 aa)
  (1) (Z)-3-ureidoacrylate + H2O + H(+) = (Z)-3-aminoacrylate + NH4(+) + CO2. (2) (Z)-2-methylureidoacrylate + H2O + H(+) = (Z)-2-methylaminoacrylate + NH4(+) + CO2
- RidA, Enamine deaminase RidA (COG0251; EC 3.5.99.10): TM_RS01115 (WP_004082892.1, 128 aa)
  (1) 2-iminobutanoate + H2O = 2-oxobutanoate + NH4(+). (2) 2-iminopropanoate + H2O = pyruvate + NH4(+)
- NfnB, Malonic semialdehyde reductase (COG0778; EC 1.1.1.298): TM_RS00575 (WP_004082703.1, 184 aa), TM_RS01945 (WP_004083201.1, 166 aa), TM_RS01960 (WP_004083209.1, 321 aa), TM_RS08050 (WP_004082018.1, 206 aa)
  3-hydroxypropanoate + NADP(+) = 3-oxopropanoate + NADPH + H(+)
- RutF, NADH-flavin reductase (COG1853; EC 1.5.1.42): TM_RS00760 (WP_004082774.1, 149 aa), TM_RS02905 (WP_010865148.1, 159 aa)
  FMNH2 + NAD(+) = FMN + NADH + 2 H(+)
- UraA, Xanthine/uracil permease (COG2233): TM_RS04195 (WP_004080841.1, 399 aa)
Not found in this genome: SsuD (COG2141), YdfG (COG4221)
